MapMan bin: RNA biosynthesis > RNA polymerase II-dependent transcription > transcription co-activation > MEDIATOR complex > other components
Species: Cucumis sativus L.
Database: MapMan bin assignment (PLAZA 5.0)
Identifier: 15.3.4.4.5
Parent bin: RNA biosynthesis > RNA polymerase II-dependent transcription > transcription co-activation > MEDIATOR complex
Child terms with annotated genes: RNA biosynthesis > RNA polymerase II-dependent transcription > transcription co-activation > MEDIATOR complex > other components > component MED25 (1); RNA biosynthesis > RNA polymerase II-dependent transcription > transcription co-activation > MEDIATOR complex > other components > component MED26 (1); RNA biosynthesis > RNA polymerase II-dependent transcription > transcription co-activation > MEDIATOR complex > other components > component MED34 (1)

RNA biosynthesis > RNA polymerase II-dependent transcription > transcription co-activation > MEDIATOR complex > other components > component MED25 (1):
- CsaV3_5G034050

RNA biosynthesis > RNA polymerase II-dependent transcription > transcription co-activation > MEDIATOR complex > other components > component MED26 (1):
- CsaV3_3G039870

RNA biosynthesis > RNA polymerase II-dependent transcription > transcription co-activation > MEDIATOR complex > other components > component MED34 (1):
CsaV3_3G030270
